One subsystem of AGORA2 Achromobacter xylosoxidans ERR2221245, a genome-scale metabolic model of Achromobacter xylosoxidans ERR2221245, version 2.01: 4 reactions and 3 genes.

- Dimethylallyl diphosphate + Isopentenyl diphosphate => Geranyl diphosphate + Diphosphate in the cytosol. Dimethylallyltranstransferase (EC 2.5.1.1), encoded by ERR2221245.contigs.RAST.CDS.3181 and unknown genes and ERR2221245.contigs.RAST.CDS.5109.
- Geranyl diphosphate + Isopentenyl diphosphate => Farnesyl diphosphate + Diphosphate in the cytosol. Geranyltranstransferase (EC 2.5.1.10), encoded by ERR2221245.contigs.RAST.CDS.5109 and ERR2221245.contigs.RAST.CDS.3181 and unknown genes.
- Farnesyl diphosphate + Isopentenyl diphosphate => 2-trans,6-trans,10-trans-geranylgeranyl diphosphate(3-) + Diphosphate in the cytosol. Farnesyltranstransferase (EC 2.5.1.29), encoded by ERR2221245.contigs.RAST.CDS.3181.
- Farnesyl diphosphate + Isopentenyl diphosphate => Diphosphate + trans,trans,cis-Geranylgeranyl diphosphate in the cytosol. Farnesyltranstransferase (Trans, Trans, Cis-Geranylgeranyl Diphosphate-Generating) (EC 2.5.1.-), encoded by ERR2221245.contigs.RAST.CDS.5267.

Genes: ERR2221245.contigs.RAST.CDS.3181, ERR2221245.contigs.RAST.CDS.5109, ERR2221245.contigs.RAST.CDS.5267

Subsystem: Cholesterol metabolism